RNA biosynthesis > transcriptional regulation > Homeobox  transcription factor superfamily > transcription factor (PINTOX)
Malus domestica, MapMan bin assignment (PLAZA 5.0)

Identifier: 15.5.3.10
Parent bin: RNA biosynthesis > transcriptional regulation > Homeobox  transcription factor superfamily

Genes assigned to this bin (1):
- MD08G1147000
